Acetyl-CoA biosynthesis in Garciella nitratireducens DSM 15102

Class: Metabolic intermediate biosynthesis. Proteins placed by automatic annotation (unreviewed entries).

Sub-pathway: acetyl-CoA from acetate
Step 1 of 2: acetate kinase (EC 2.7.2.1). Genes: ackA (SAMN02745973_00210, A0A1T4JYQ9)
  acetate + ATP = acetyl phosphate + ADP [RHEA:11352]
